Vancomycin resistance - Anseongella ginsenosidimutans
KEGG pathway agd01502
Organism: Anseongella ginsenosidimutans (Prokaryotes > Bacteria > Bacteroidota > Anseongella)
Derived from the reference map by orthology, which does not show that the pathway is active here.
Class: Human Diseases > Drug resistance: antimicrobial

Genes:
- FRZ59_14965: D-alanine--D-alanine ligase [K01921; EC 6.3.2.4]
- FRZ59_13010: bifunctional UDP-N-acetylmuramoyl-tripeptide:D-alanyl-D-alanine ligase/alanine racemase [K01798; EC 5.1.1.1, 6.3.2.10]
- murF (FRZ59_06800): UDP-N-acetylmuramoyl-tripeptide--D-alanyl-D-alanine ligase [K01929; EC 6.3.2.10]
- FRZ59_00495: phospho-N-acetylmuramoyl-pentapeptide-transferase [K01000; EC 2.7.8.13]
